Phosphatidylethanolamine biosynthesis in Mycobacterium lehmannii

Class: Phospholipid metabolism. Proteins placed by automatic annotation (unreviewed entries).

Sub-pathway: phosphatidylethanolamine from CDP-diacylglycerol
Step 2 of 2: phosphatidylserine decarboxylase (EC 4.1.1.65). Genes: psd (AU192_09760, A0A117JHP0)
  a 1,2-diacyl-sn-glycero-3-phospho-L-serine + H(+) = a 1,2-diacyl-sn-glycero-3-phosphoethanolamine + CO2 [RHEA:20828]
